Organism: Physcomitrium patens
Source: MapMan bin assignment (MapMan store resource 542)

Genes assigned to this bin (1):
- pp3c6_18430v3.1

MapMan bin: Coenzyme metabolism > prenylquinone biosynthesis > ubiquinone biosynthesis > accessory protein activities > ABC1-type kinase (COQ8)
Identifier: 7.8.3.5.2
Parent bin: Coenzyme metabolism > prenylquinone biosynthesis > ubiquinone biosynthesis > accessory protein activities
